Peptidoglycan biosynthesis in Klenkia brasiliensis

Class: Cell wall biogenesis. Proteins placed by automatic annotation (unreviewed entries).

Member: D-alanine--D-alanine ligase (EC 6.3.2.4). Genes: ddl (SAMN05660324_3481, A0A1G7WRU8), ddl (SAMN05660324_3714, A0A1G7XM64)
  2 D-alanine + ATP = D-alanyl-D-alanine + ADP + phosphate + H(+) [RHEA:11224]
Member: UDP-N-acetylmuramate dehydrogenase (EC 1.3.1.98). Genes: murB (SAMN05660324_1615, A0A1G7QTP8)
  UDP-N-acetyl-alpha-D-muramate + NADP(+) = UDP-N-acetyl-3-O-(1-carboxyvinyl)-alpha-D-glucosamine + NADPH + H(+) [RHEA:12248]
Member: glutamate racemase (EC 5.1.1.3). Genes: murI (SAMN05660324_2539, A0A1G7U9X9)
  L-glutamate = D-glutamate [RHEA:12813]
Member: UDP-N-acetylmuramoyl-L-alanine--D-glutamate ligase (EC 6.3.2.9). Genes: murD (SAMN05660324_2993, A0A1G7VB51)
  UDP-N-acetyl-alpha-D-muramoyl-L-alanine + D-glutamate + ATP = UDP-N-acetyl-alpha-D-muramoyl-L-alanyl-D-glutamate + ADP + phosphate + H(+) [RHEA:16429]
Member: UDP-N-acetylglucosamine 1-carboxyvinyltransferase (EC 2.5.1.7). Genes: murA (SAMN05660324_3397, A0A1G7WKS9)
  phosphoenolpyruvate + UDP-N-acetyl-alpha-D-glucosamine = UDP-N-acetyl-3-O-(1-carboxyvinyl)-alpha-D-glucosamine + phosphate [RHEA:18681]
Member: UDP-N-acetylmuramate--L-alanine ligase (EC 6.3.2.8). Genes: murC (SAMN05660324_2996, A0A1G7VDN0)
  UDP-N-acetyl-alpha-D-muramate + L-alanine + ATP = UDP-N-acetyl-alpha-D-muramoyl-L-alanine + ADP + phosphate + H(+) [RHEA:23372]
Member: UDP-N-acetylmuramoyl-L-alanyl-D-glutamate--2,6-diaminopimelate ligase (EC 6.3.2.13). Genes: murE (SAMN05660324_2990, A0A1G7VAU5)
  UDP-N-acetyl-alpha-D-muramoyl-L-alanyl-D-glutamate + meso-2,6-diaminopimelate + ATP = UDP-N-acetyl-alpha-D-muramoyl-L-alanyl-gamma-D-glutamyl-meso-2,6-diaminopimelate + ADP + phosphate + H(+) [RHEA:23676]
Member: UDP-N-acetylmuramoyl-tripeptide--D-alanyl-D-alanine ligase (EC 6.3.2.10). Genes: murF (SAMN05660324_2991, A0A1G7VAX6)
  D-alanyl-D-alanine + UDP-N-acetyl-alpha-D-muramoyl-L-alanyl-gamma-D-glutamyl-meso-2,6-diaminopimelate + ATP = UDP-N-acetyl-alpha-D-muramoyl-L-alanyl-gamma-D-glutamyl-meso-2,6-diaminopimeloyl-D-alanyl-D-alanine + ADP + phosphate + H(+) [RHEA:28374]
Member: phospho-N-acetylmuramoyl-pentapeptide-transferase (EC 2.7.8.13). Genes: mraY (SAMN05660324_2992, A0A1G7VAU6)
  UDP-N-acetyl-alpha-D-muramoyl-L-alanyl-gamma-D-glutamyl-meso-2,6-diaminopimeloyl-D-alanyl-D-alanine + di-trans,octa-cis-undecaprenyl phosphate = di-trans,octa-cis-undecaprenyl diphospho-N-acetyl-alpha-D-muramoyl-L-alanyl-D-glutamyl-meso-2,6-diaminopimeloyl-D-alanyl-D-alanine + UMP [RHEA:28386]
Member: undecaprenyldiphospho-muramoylpentapeptide beta-N-acetylglucosaminyltransferase (EC 2.4.1.227). Genes: murG (SAMN05660324_2995, A0A1G7VBA1)
  di-trans,octa-cis-undecaprenyl diphospho-N-acetyl-alpha-D-muramoyl-L-alanyl-D-glutamyl-meso-2,6-diaminopimeloyl-D-alanyl-D-alanine + UDP-N-acetyl-alpha-D-glucosamine = di-trans,octa-cis-undecaprenyl diphospho-[N-acetyl-alpha-D-glucosaminyl-(1->4)]-N-acetyl-alpha-D-muramoyl-L-alanyl-D-glutamyl-meso-2,6-diaminopimeloyl-D-alanyl-D-alanine + UDP + H(+) [RHEA:31227]
Other members. Genes: SAMN05660324_2592 (A0A1G7UEY6), SAMN05660324_2865 (A0A1G7V0Y6)
